Organism: Chlamydomonas reinhardtii
Source: MapMan bin assignment (MapMan 3, JGI v5.5)

Genes assigned to this bin (7):
CHLRE_05g238250v5, CHLRE_07g318050v5, CHLRE_10g418150v5, CHLRE_10g438850v5, CHLRE_16g680232v5, CHLRE_16g680588v5, CHLRE_16g692250v5

MapMan bin: RNA > regulation of transcription > bZIP transcription factor family
Identifier: 27.3.35
Parent bin: RNA > regulation of transcription
